Glycolysis / Gluconeogenesis - Caldicellulosiruptor hydrothermalis
KEGG pathway chd00010
Organism: Caldicellulosiruptor hydrothermalis (Prokaryotes > Bacteria > other Bacillota > Caldicellulosiruptor)
Genes are placed on KEGG's reference pathway by orthology. The organism may not use every step.
Class: Metabolism > Carbohydrate metabolism

Glycolysis is the process of converting glucose into pyruvate and generating small amounts of ATP (energy) and NADH (reducing power). It is a central pathway that produces important precursor metabolites: six-carbon compounds of glucose-6P and fructose-6P and three-carbon compounds of glycerone-P, glyceraldehyde-3P, glycerate-3P, phosphoenolpyruvate, and pyruvate. Acetyl-CoA, another important precursor metabolite, is produced by oxidative decarboxylation of pyruvate. When the enzyme genes of this pathway are examined in completely sequenced genomes, the reaction steps of three-carbon compounds from glycerone-P to pyruvate form a conserved core module, which is found in almost all organisms and which sometimes contains operon structures in bacterial genomes. Gluconeogenesis is a synthesis pathway of glucose from noncarbohydrate precursors. It is essentially a reversal of glycolysis with minor variations of alternative paths.

## Glycolysis (Embden-Meyerhof pathway), glucose => pyruvate (module M00001, complete in this genome)
1. alpha-D-Glucose => alpha-D-Glucose 6-phosphate. ATP + alpha-D-Glucose <=> ADP + alpha-D-Glucose 6-phosphate (R01786, EC 2.7.1.2). Catalysed by glucokinase: Calhy_2100.
2. alpha-D-Glucose 6-phosphate <=> D-Fructose 6-phosphate (R13199, EC 5.3.1.9). Catalysed by glucose/mannose-6-phosphate isomerase: Calhy_2037.
3. D-Fructose 6-phosphate => D-Fructose 1,6-bisphosphate. ATP + D-Fructose 6-phosphate <=> ADP + D-Fructose 1,6-bisphosphate (R00756, EC 2.7.1.11). Catalysed by 6-phosphofructokinase 1: Calhy_1461; ATP-dependent phosphofructokinase / diphosphate-dependent phosphofructokinase: Calhy_0923.
4. D-Fructose 1,6-bisphosphate <=> Glycerone phosphate + D-Glyceraldehyde 3-phosphate (R01068, EC 4.1.2.13). Catalysed by fructose-bisphosphate aldolase, class II: Calhy_0128, Calhy_2035.
5. Glycerone phosphate <=> D-Glyceraldehyde 3-phosphate. D-Glyceraldehyde 3-phosphate <=> Glycerone phosphate (R01015, EC 5.3.1.1). Catalysed by triosephosphate isomerase (TIM): Calhy_1330.
6. D-Glyceraldehyde 3-phosphate <=> 3-Phospho-D-glyceroyl phosphate. D-Glyceraldehyde 3-phosphate + Orthophosphate + NAD+ <=> 3-Phospho-D-glyceroyl phosphate + NADH + H+ (R01061, EC 1.2.1.12). Catalysed by glyceraldehyde 3-phosphate dehydrogenase (phosphorylating): Calhy_1329.
7. 3-Phospho-D-glyceroyl phosphate <=> 3-Phospho-D-glycerate. ATP + 3-Phospho-D-glycerate <=> ADP + 3-Phospho-D-glyceroyl phosphate (R01512, EC 2.7.2.3). Catalysed by phosphoglycerate kinase: Calhy_1330.
8. 3-Phospho-D-glycerate <=> 2-Phospho-D-glycerate. 2-Phospho-D-glycerate <=> 3-Phospho-D-glycerate (R01518, EC 5.4.2.12). Catalysed by 2,3-bisphosphoglycerate-independent phosphoglycerate mutase: Calhy_1331.
9. 2-Phospho-D-glycerate <=> Phosphoenolpyruvate. 2-Phospho-D-glycerate <=> Phosphoenolpyruvate + H2O (R00658, EC 4.2.1.11). Catalysed by enolase 1/2/3: Calhy_1332.
10. Phosphoenolpyruvate => Pyruvate. ATP + Pyruvate <=> ADP + Phosphoenolpyruvate (R00200, EC 2.7.1.40). Catalysed by pyruvate kinase: Calhy_1460.

## Pyruvate oxidation, pyruvate => acetyl-CoA (module M00307, complete in this genome)
1. Pyruvate + Thiamin diphosphate => 2-(alpha-Hydroxyethyl)thiamine diphosphate. Reaction R00014. No gene is listed for this step.
2. 2-(alpha-Hydroxyethyl)thiamine diphosphate + Enzyme N6-(lipoyl)lysine => [Dihydrolipoyllysine-residue acetyltransferase] S-acetyldihydrolipoyllysine + Thiamin diphosphate. Reaction R03270. No gene is listed for this step.
3. [Dihydrolipoyllysine-residue acetyltransferase] S-acetyldihydrolipoyllysine <=> Acetyl-CoA + Enzyme N6-(dihydrolipoyl)lysine. Acetyl-CoA + Enzyme N6-(dihydrolipoyl)lysine <=> CoA + [Dihydrolipoyllysine-residue acetyltransferase] S-acetyldihydrolipoyllysine (R02569, EC 2.3.1.12). Catalysed by pyruvate dehydrogenase E2 component (dihydrolipoyllysine-residue acetyltransferase): Calhy_1967.
* Alternative to steps 1-3: Pyruvate => Acetyl-CoA. Pyruvate + CoA + NAD+ <=> Acetyl-CoA + CO2 + NADH + H+ (R00209, EC 1.2.1.104). Catalysed by dihydrolipoyl dehydrogenase: Calhy_1966; pyruvate dehydrogenase E2 component (dihydrolipoyllysine-residue acetyltransferase): Calhy_1967. Alternatively: 2 Reduced ferredoxin + Acetyl-CoA + CO2 + 2 H+ <=> 2 Oxidized ferredoxin + Pyruvate + CoA (R01196, EC 1.2.7.1, 1.2.7.11). Catalysed by pyruvate ferredoxin oxidoreductase alpha subunit: Calhy_1042, Calhy_1814; pyruvate ferredoxin oxidoreductase beta subunit: Calhy_1813; pyruvate ferredoxin oxidoreductase delta subunit: Calhy_1815; pyruvate ferredoxin oxidoreductase gamma subunit: Calhy_1041, Calhy_1816; 2-oxoglutarate/2-oxoacid ferredoxin oxidoreductase subunit alpha: Calhy_1640; 2-oxoglutarate/2-oxoacid ferredoxin oxidoreductase subunit beta: Calhy_1639.
4. Enzyme N6-(dihydrolipoyl)lysine <=> Enzyme N6-(lipoyl)lysine. Enzyme N6-(dihydrolipoyl)lysine + NAD+ <=> Enzyme N6-(lipoyl)lysine + NADH + H+ (R07618, EC 1.8.1.4). Catalysed by dihydrolipoyl dehydrogenase: Calhy_1966.

## Gluconeogenesis, oxaloacetate => fructose-6P (module M00003, partly present)
1. Oxaloacetate => Phosphoenolpyruvate. GTP + Oxaloacetate <=> GDP + Phosphoenolpyruvate + CO2 (R00431, EC 4.1.1.32). Catalysed by phosphoenolpyruvate carboxykinase (GTP): Calhy_2257. Alternatively: ITP + Oxaloacetate <=> IDP + Phosphoenolpyruvate + CO2 (R00726, EC 4.1.1.32). Catalysed by phosphoenolpyruvate carboxykinase (GTP): Calhy_2257.
2. Phosphoenolpyruvate <=> 2-Phospho-D-glycerate. Reaction R00658 (Calhy_1332), as in step 9 of module M00001.
3. 2-Phospho-D-glycerate <=> 3-Phospho-D-glycerate. Reaction R01518 (Calhy_1331), as in step 8 of module M00001.
4. 3-Phospho-D-glycerate <=> 3-Phospho-D-glyceroyl phosphate. Reaction R01512 (Calhy_1330), as in step 7 of module M00001.
5. 3-Phospho-D-glyceroyl phosphate <=> D-Glyceraldehyde 3-phosphate. Reaction R01061 (Calhy_1329), as in step 6 of module M00001.
6. D-Glyceraldehyde 3-phosphate <=> Glycerone phosphate. Reaction R01015 (Calhy_1330), as in step 5 of module M00001.
7. Glycerone phosphate + D-Glyceraldehyde 3-phosphate <=> D-Fructose 1,6-bisphosphate. Reaction R01068 (Calhy_0128, Calhy_2035), as in step 4 of module M00001.
8. D-Fructose 1,6-bisphosphate => D-Fructose 6-phosphate. Reaction R00762. No gene is listed for this step.

## Further reactions
* beta-D-Glucose => beta-D-Glucose 6-phosphate. ATP + beta-D-Glucose <=> ADP + beta-D-Glucose 6-phosphate (R01600, EC 2.7.1.2). Catalysed by glucokinase: Calhy_2100.
* alpha-D-Glucose 6-phosphate <=> beta-D-Glucose 6-phosphate (R02739, EC 5.3.1.9). Catalysed by glucose/mannose-6-phosphate isomerase: Calhy_2037.
* alpha-D-Glucose 6-phosphate <=> beta-D-Fructose 6-phosphate (R02740, EC 5.3.1.9). Catalysed by glucose/mannose-6-phosphate isomerase: Calhy_2037.
* D-Fructose 6-phosphate <=> D-Fructose 1,6-bisphosphate. Diphosphate + D-Fructose 6-phosphate <=> Orthophosphate + D-Fructose 1,6-bisphosphate (R00764, EC 2.7.1.90). Catalysed by ATP-dependent phosphofructokinase / diphosphate-dependent phosphofructokinase: Calhy_0923.
* Pyruvate <=> Phosphoenolpyruvate. ATP + Pyruvate + Orthophosphate <=> AMP + Phosphoenolpyruvate + Diphosphate (R00206, EC 2.7.9.1). Catalysed by pyruvate, orthophosphate dikinase: Calhy_1327.
* (S)-Lactate <=> Pyruvate. (S)-Lactate + NAD+ <=> Pyruvate + NADH + H+ (R00703, EC 1.1.1.27). Catalysed by L-lactate dehydrogenase: Calhy_0866.
* Ethanol <=> Acetaldehyde. Ethanol + NAD+ <=> Acetaldehyde + NADH + H+ (R00754, EC 1.1.1.1). Catalysed by alcohol dehydrogenase: Calhy_0244.

## Compounds on the reference map, across all species
Pyruvate; Acetyl-CoA; D-Glucose; Acetate; Oxaloacetate; Thiamin diphosphate; Phosphoenolpyruvate; Acetaldehyde; D-Fructose 6-phosphate; D-Glucose 1-phosphate; Glycerone phosphate; D-Glyceraldehyde 3-phosphate; (S)-Lactate; 3-Phospho-D-glycerate; beta-D-Glucose; 3-Phospho-D-glyceroyl phosphate; alpha-D-Glucose; D-Fructose 1,6-bisphosphate; Ethanol; 2-Phospho-D-glycerate; alpha-D-Glucose 6-phosphate; 2,3-Bisphospho-D-glycerate; beta-D-Glucose 6-phosphate; Salicin; 2-(alpha-Hydroxyethyl)thiamine diphosphate; Arbutin; Arbutin 6-phosphate; Salicin 6-phosphate; Enzyme N6-(lipoyl)lysine; Enzyme N6-(dihydrolipoyl)lysine; [Dihydrolipoyllysine-residue acetyltransferase] S-acetyldihydrolipoyllysine

## Modules complete in this genome
* Glycolysis, core module involving three-carbon compounds (M00002)
* Glycolysis (Embden-Meyerhof pathway), glucose => pyruvate (M00001)
* Pyruvate oxidation, pyruvate => acetyl-CoA (M00307)

## Related pathways
* Citrate cycle (TCA cycle); Pentose phosphate pathway; Starch and sucrose metabolism; Pyruvate metabolism; Propanoate metabolism; Carbon fixation by Calvin cycle
